A KEGG organism pathway
Organism: Podarcis raffonei (Aeolian wall lizard) (Eukaryotes > Animals > Reptiles > Squamata)
Genes are placed on KEGG's reference pathway by orthology. The organism may not use every step.

## Interactions and regulation (reference wiring, genes placed by orthology)
GSK3B inhibits CCND1/CCND3 by phosphorylation.
The complex of RBL1 + E2F5/E2F4 + TFDP1/TFDP2 represses expression of MYC.
MYC inhibits ZBTB17.
ZBTB17 induces expression of CDKN2B.
CDKN2B inhibits the complex of CDK4/CDK6 + CCND1/CCND3.
The complex of CDK4/CDK6 + CCND1/CCND3 inhibits RBL1/RBL2 and RB1 by phosphorylation.
RBL1/RBL2 dissociates from the complex of TFDP1/TFDP2 + E2F5/E2F4.
RB1 dissociates from the complex of TFDP1/TFDP2 + E2F1/E2F2/E2F3.
The complex of TFDP1/TFDP2 + E2F1/E2F2/E2F3 induces expression of CCNE2/CCNE1.
The complex of SMAD4/128403693 [SMAD4] + SMAD2/SMAD3 induces expression of CDKN2B and CDKN1A/128413509 [CDKN1A].
The complex of SMAD4/128403693 [SMAD4] + SMAD2/SMAD3 represses expression of MYC.
CDKN1A/128413509 [CDKN1A] inhibits the complex of CDK4/CDK6 + CCND1/CCND3, the complex of CDK2 + CCNE2/CCNE1 and the complex of CDK2 + CCNA1/CCNA2.
The complex of CDK2 + CCNE2/CCNE1 inhibits CDKN1B/CDKN1C and RB1 by phosphorylation.
CDKN1B/CDKN1C binds the complex of CDK4/CDK6 + CCND1/CCND3.
CDKN1B/CDKN1C inhibits the complex of CDK2 + CCNA1/CCNA2.
The complex of CDK2 + CCNA1/CCNA2 inhibits CDC6, RB1, E2F1/E2F2/E2F3 and FZR1 by phosphorylation.
TGFB1 group (TGFB1, TGFB2, TGFB3, 128403307 [TGFB2]) indirectly activates SMAD2/SMAD3.
The complex of SKP1 group (SKP1, CUL1, RBX1, 128420865 [RBX1]) + SKP2 inhibits CDKN1B/CDKN1C and CDKN1A/128413509 [CDKN1A] by ubiquitination.
128405017 [CDKN2A] inhibits MDM2.
MDM2 inhibits RB1 and TP53.
TP53 induces expression of CDKN1A/128413509 [CDKN1A], GADD45B/GADD45A/GADD45G and SFN.
GADD45B/GADD45A/GADD45G activates PCNA.
GADD45B/GADD45A/GADD45G inhibits CCNB1/CCNB2/CCNB3.
PCNA inhibits the complex of CDK4/CDK6 + CCND1/CCND3.
SFN inhibits CCNB1/CCNB2/CCNB3.
CREBBP/EP300 activates TP53.
PRKDC activates TP53 by phosphorylation.
ATM/ATR activates TP53 and CHEK1/CHEK2 by phosphorylation.
CHEK1/CHEK2 activates TP53 by phosphorylation.
CHEK1/CHEK2 inhibits CDC25A and CDC25B/CDC25C by phosphorylation.
CDC25A activates CDK4/CDK6, CDK2 and CDK1 by dephosphorylation.
CDC25B/CDC25C activates CDK1 by dephosphorylation.
TTK activates MAD1L1 by phosphorylation.
MAD1L1 activates MAD2L1/MAD2L2.
128405017 [CDKN2A] inhibits the complex of CDK4/CDK6 + CCND1/CCND3.
CDKN2C inhibits the complex of CDK4/CDK6 + CCND1/CCND3.
CDKN2D inhibits the complex of CDK4/CDK6 + CCND1/CCND3.
BUB1 binds BUB3.
YWHAQ group (YWHAQ, YWHAB, YWHAZ, YWHAE, YWHAG, YWHAH, 128407399 [YWHAG_H]) binds CDC25B/CDC25C.
The complex of BUB1B + MAD2L1/MAD2L2 + BUB3 inhibits ANAPC1 group (ANAPC1, ANAPC2, CDC27, ANAPC4, CDC16, ANAPC7, CDC23, ANAPC10, ANAPC11, CDC26, ANAPC13, ANAPC15, ANAPC16, 128404340 [APC5], 128406022 [APC12]).
The complex of CDC20 + ANAPC1 group inhibits PTTG1 by ubiquitination.
The complex of CDC20 + ANAPC1 group indirectly activates the complex of FZR1 + ANAPC1 group.
PTTG1 inhibits ESPL1.
ESPL1 inhibits the complex of SMC3 + STAG2/STAG1/128411720 [STAG1_2] + RAD21 + SMC1A/SMC1B.
The complex of FZR1 + ANAPC1 group inhibits PLK1 by ubiquitination.
PLK1 activates CDC25B/CDC25C by phosphorylation.
PLK1 inhibits PKMYT1 by phosphorylation.
PKMYT1 inhibits CDK1 by phosphorylation.
The complex of CDK7 + CCNH activates CDK1 and CDK2 by phosphorylation.
The complex of CDK1 + CCNA1/CCNA2 phosphorylates RB1.
The complex of CDK1 + CCNB1/CCNB2/CCNB3 activates PLK1 by phosphorylation.
The complex of SKP1 group + SKP2 inhibits the complex of CDK2 + CCNE2/CCNE1 by ubiquitination.
ABL1 binds RB1.
HDAC2/HDAC1 binds RB1.
WEE1/WEE2 inhibits CDK1 by phosphorylation.
The complex of FBXO5 + ANAPC1 group inhibits FZR1.
CDC14A/CDC14B activates the complex of FZR1 + ANAPC1 group by dephosphorylation.
TP53 represses expression of CDKN1A/128413509 [CDKN1A].
CDKN1A/128413509 [CDKN1A] indirectly inhibits FBXO5.

## Genes
CDK1 (128413874): cyclin-dependent kinase 1 [K02087; EC 2.7.11.22, 2.7.11.23]
CDK4 (128405821): cyclin-dependent kinase 4 [K02089; EC 2.7.11.22]
CDK6 (128423839): cyclin-dependent kinase 6 [K02091; EC 2.7.11.22]
BUB1 (128411273): mitotic checkpoint serine\/threonine-protein kinase BUB1 isoform X1 [K02178; EC 2.7.11.1]
BUB3 (128414151): cell cycle arrest protein BUB3 [K02180]
CDK7 (128423089): cyclin-dependent kinase 7 [K02202; EC 2.7.11.22, 2.7.11.23]
CDK2 (128407198): cyclin-dependent kinase 2 [K02206; EC 2.7.11.22]
MCM5 (128422131): DNA replication licensing factor MCM5 [K02209; EC 5.6.2.3]
MCM7 (128416752): DNA replication licensing factor MCM7 [K02210; EC 5.6.2.3]
MCM4 (128417495): DNA replication licensing factor MCM4 [K02212; EC 5.6.2.3]
CDC6 (128399766): cell division control protein 6 [K02213]
CDC7 (128415520): cell division cycle 7-related protein kinase isoform X1 [K02214; EC 2.7.11.1]
CHEK1 (128402660): serine\/threonine-protein kinase Chk1 isoform X1 [K02216; EC 2.7.11.1]
ESPL1 (128406024): separin isoform X1 [K02365; EC 3.4.22.49]
MAD2L1 (128421161): mitotic spindle assembly checkpoint protein MAD2 [K02537]
MCM2 (128408373): DNA replication licensing factor MCM2 [K02540; EC 5.6.2.3]
MCM3 (128409886): DNA replication licensing factor MCM3 [K02541; EC 5.6.2.3]
MCM6 (128422087): DNA replication licensing factor MCM6 [K02542; EC 5.6.2.3]
ORC1 (128415766): origin recognition complex subunit 1 [K02603]
ORC2 (128399535): origin recognition complex subunit 2 [K02604]
ORC3 (128410321): origin recognition complex subunit 3 [K02605]
ORC4 (128422375): origin recognition complex subunit 4 [K02606]
ORC5 (128421813): origin recognition complex subunit 5 [K02607]
ORC6 (128419493): origin recognition complex subunit 6 [K02608]
GSK3B (128404689): glycogen synthase kinase-3 beta isoform X1 [K03083; EC 2.7.11.26]
SKP1 (128407871): S-phase kinase-associated protein 1 [K03094]
CUL1 (128398553): cullin 1 [K03347]
ANAPC1 (128411272): anaphase-promoting complex subunit 1 [K03348]
ANAPC2 (128423357): anaphase-promoting complex subunit 2 [K03349]
CDC27 (128399497): anaphase-promoting complex subunit 3 [K03350]
ANAPC4 (128421419): anaphase-promoting complex subunit 4 [K03351]
128404340: anaphase-promoting complex subunit 5 [K03352]
CDC16 (128411835): anaphase-promoting complex subunit 6 [K03353]
ANAPC7 (128403449): anaphase-promoting complex subunit 7 [K03354]
CDC23 (128408094): anaphase-promoting complex subunit 8 [K03355]
ANAPC10 (128421038): anaphase-promoting complex subunit 10 [K03357]
ANAPC11 (128407376): anaphase-promoting complex subunit 11 [K03358]
128406022: anaphase-promoting complex subunit 12 [K03359]
CDC26 (128406520): anaphase-promoting complex subunit 12 [K03359]
CDC20 (128415915): cell division cycle 20, cofactor of APC complex [K03363]
FZR1 (128405748): cell division cycle 20-like protein 1, cofactor of APC complex [K03364]
PPP2R1A (128418462): serine/threonine-protein phosphatase 2A regulatory subunit A [K03456]
128420865: E3 ubiquitin-protein ligase RBX1 [K03868; EC 2.3.2.32]
RBX1 (128422195): E3 ubiquitin-protein ligase RBX1 [K03868; EC 2.3.2.32]
SKP2 (128423312): F-box and leucine-rich repeat protein 1 (S-phase kinase-associated protein 2) [K03875]
MYC (128417079): Myc proto-oncogene protein [K04377]
PPP2CB (128404663): serine/threonine-protein phosphatase 2A catalytic subunit beta isoform [K04382; EC 3.1.3.16]
GADD45B (128405638): growth arrest and DNA-damage-inducible protein [K04402]
GADD45A (128415629): growth arrest and DNA-damage-inducible protein [K04402]
GADD45G (128423665): growth arrest and DNA-damage-inducible protein [K04402]
TP53 (128399324): tumor protein p53 [K04451]
CREBBP (128402022): E1A/CREB-binding protein [K04498; EC 2.3.1.48]
EP300 (128422574): E1A/CREB-binding protein [K04498; EC 2.3.1.48]
SMAD2 (128423642): mothers against decapentaplegic homolog 2 [K04500]
128403693: mothers against decapentaplegic homolog 4 [K04501]
SMAD4 (128423578): mothers against decapentaplegic homolog 4 [K04501]
CCND1 (128414074): G1/S-specific cyclin-D1 [K04503]
RBL1 (128416298): retinoblastoma-like protein 1 [K04681]
E2F5 (128417301): transcription factor E2F4/5 [K04682]
E2F4 (128419258): transcription factor E2F4/5 [K04682]
TFDP1 (128411853): transcription factor Dp-1 [K04683]
CDKN2B (128405018): cyclin-dependent kinase inhibitor 2B [K04685]
ATM (128412620): serine-protein kinase ATM isoform X1 [K04728; EC 2.7.11.1]
PCNA (128420012): proliferating cell nuclear antigen [K04802]
CDC25B (128420572): M-phase inducer phosphatase 2 [K05866; EC 3.1.3.48]
CDC25C (128408096): M-phase inducer phosphatase 3 [K05867; EC 3.1.3.48]
CCNB1 (128423088): G2/mitotic-specific cyclin-B1 [K05868]
HDAC2 (128410454): histone deacetylase 1/2 [K06067; EC 3.5.1.98]
HDAC1 (128418871): histone deacetylase 1/2 [K06067; EC 3.5.1.98]
RB1 (128400876): retinoblastoma-associated protein [K06618]
ABL1 (128406571): tyrosine-protein kinase ABL1 isoform X1 [K06619; EC 2.7.10.2]
E2F3 (128417724): transcription factor E2F3 [K06620]
128405017: cyclin-dependent kinase inhibitor 2A [K06621]
CDKN2C (128415788): cyclin-dependent kinase inhibitor 2C [K06622]
CDKN2D (128404810): cyclin-dependent kinase inhibitor 2D [K06623]
CDKN1B (128413507): cyclin-dependent kinase inhibitor 1B [K06624]
128413509: cyclin-dependent kinase inhibitor 1A [K06625]
CDKN1A (128416001): cyclin-dependent kinase inhibitor 1A [K06625]
CCNE2 (128417227): G1/S-specific cyclin-E1 [K06626]
CCNE1 (128419505): G1/S-specific cyclin-E1 [K06626]
CCNA1 (128412741): cyclin-A [K06627]
CCNA2 (128421147): cyclin-A [K06627]
CDC45 (128404025): cell division control protein 45 [K06628]
DBF4B (128400292): protein DBF4 [K06629]
DBF4 (128424408): protein DBF4 [K06629]
YWHAE (128403091): 14-3-3 protein epsilon [K06630]
PLK1 (128401609): serine\/threonine-protein kinase PLK1 [K06631; EC 2.7.11.21]
WEE1 (128415334): wee1-like protein kinase [K06632; EC 2.7.11.1]
WEE2 (128421784): wee1-like protein kinase 2 [K06632; EC 2.7.11.1]
PKMYT1 (128399490): membrane-associated tyrosine- and threonine-specific cdc2-inhibitory kinase isoform X1 [K06633; EC 2.7.11.1]
CCNH (128423768): cyclin H [K06634]
PTTG1 (128407725): securin [K06635]
SMC1A (128404906): structural maintenance of chromosome 1 [K06636]
SMC1B (128413529): structural maintenance of chromosome 1 [K06636]
BUB1B (128410658): mitotic checkpoint serine\/threonine-protein kinase BUB1 beta isoform X1 [K06637; EC 2.7.11.1]
CDC14A (128415431): dual specificity protein phosphatase CDC14A isoform X1 [K06639; EC 3.1.3.16, 3.1.3.48]
CDC14B (128423284): dual specificity protein phosphatase CDC14B isoform X1 [K06639; EC 3.1.3.16, 3.1.3.48]
ATR (128414615): serine\/threonine-protein kinase ATR isoform X1 [K06640; EC 2.7.11.1]
CHEK2 (128403965): serine\/threonine-protein kinase Chk2 isoform X1 [K06641; EC 2.7.11.1]
PRKDC (128417494): DNA-dependent protein kinase catalytic subunit [K06642; EC 2.7.11.1]
MDM2 (128422095): E3 ubiquitin-protein ligase Mdm2 [K06643; EC 2.3.2.27]
SFN (128418708): 14-3-3 protein sigma [K06644]
CDC25A (128423865): M-phase inducer phosphatase 1 [K06645; EC 3.1.3.48]
SMC3 (128414243): structural maintenance of chromosome 3 (chondroitin sulfate proteoglycan 6) [K06669]
RAD21 (128417129): cohesin complex subunit SCC1 [K06670]
STAG2 (128406182): cohesin complex subunit SA-1/2 [K06671]
128411720: cohesin complex subunit SA-1/2 [K06671]
STAG1 (128414438): cohesin complex subunit SA-1/2 [K06671]
NIPBL (128423348): cohesin loading factor subunit SCC2 [K06672]
MAD1L1 (128401992): mitotic spindle assembly checkpoint protein MAD1 [K06679]
TTK (128410283): dual specificity protein kinase TTK isoform X1 [K08866; EC 2.7.12.1]
E2F2 (128418659): transcription factor E2F2 [K09389]
TFDP2 (128414612): transcription factor Dp-2 [K09392]
CDKN1C (128416239): cyclin-dependent kinase inhibitor 1C [K09993]
CCND3 (128416065): G1/S-specific cyclin-D3 [K10152]
FBXO5 (128410668): F-box protein 5 [K10292]
ZBTB17 (128419895): zinc finger and BTB domain-containing protein 17 [K10500]
CDT1 (128419379): chromatin licensing and DNA replication factor 1 [K10727]
ATRX (128406786): transcriptional regulator ATRX [K10779]
MAU2 (128405699): MAternally affected uncoordination [K11266]
PDS5B (128412728): sister chromatid cohesion protein PDS5 [K11267]
PDS5A (128420485): sister chromatid cohesion protein PDS5 [K11267]
ESCO2 (128411506): N-acetyltransferase [K11268; EC 2.3.1.-]
ESCO1 (128417566): N-acetyltransferase [K11268; EC 2.3.1.-]
DDX11 (128422035): chromosome transmission fidelity protein 1 [K11273; EC 5.6.2.7]
HDAC8 (128421993): histone deacetylase 8 [K11405; EC 3.5.1.98]
AURKB (128400552): aurora kinase B isoform X1 [K11479; EC 2.7.11.1]
128416515: aurora kinase C-like isoform X1 [K11479; EC 2.7.11.1]
KNL1 (128410773): protein CASC5 [K11542]
NDC80 (128417577): kinetochore protein NDC80 [K11547]
SGO1 (128398374): shugoshin-like 1 [K11580]
PPP2R5B (128403659): serine/threonine-protein phosphatase 2A regulatory subunit B' [K11584]
PPP2R5C (128405571): serine/threonine-protein phosphatase 2A regulatory subunit B' [K11584]
PPP2R5A (128411158): serine/threonine-protein phosphatase 2A regulatory subunit B' [K11584]
PPP2R5D (128411258): serine/threonine-protein phosphatase 2A regulatory subunit B' [K11584]
PPP2R5E (128421940): serine/threonine-protein phosphatase 2A regulatory subunit B' [K11584]
ANAPC13 (128414486): anaphase-promoting complex subunit 13 [K12456]
TGFB1 (128418274): transforming growth factor beta-1 [K13375]
128403307: transforming growth factor beta-2 [K13376]
TGFB2 (128411119): transforming growth factor beta-2 [K13376]
TGFB3 (128408860): transforming growth factor beta-3 [K13377]
MAD2L2 (128419867): mitotic spindle assembly checkpoint protein MAD2B [K13728]
YWHAQ (128410160): 14-3-3 protein theta [K16197]
YWHAB (128416398): 14-3-3 protein beta/alpha [K16197]
YWHAZ (128417183): 14-3-3 protein zeta/delta [K16197]
YWHAG (128403155): 14-3-3 protein gamma [K16198]
YWHAH (128403754): 14-3-3 protein eta [K16198]
128407399: 14-3-3 protein gamma-like [K16198]
RBL2 (128419455): retinoblastoma-like protein 2 [K16332]
CDCA5 (128403444): sororin [K17390]
E2F1 (128416319): transcription factor E2F1 [K17454]
CCNB2 (128401350): G2/mitotic-specific cyclin-B2 [K21770]
CCNB3 (128406833): G2/mitotic-specific cyclin-B3 [K21771]
TRIP13 (128399467): pachytene checkpoint protein 2 [K22399]
SMAD3 (128401263): mothers against decapentaplegic homolog 3 [K23605]
WAPL (128413842): wings apart-like protein [K25163]
ANAPC15 (128412440): anaphase-promoting complex subunit 15 [K25228]
ANAPC16 (128413970): anaphase-promoting complex subunit 16 [K25229]
MAD2L1BP (128410968): MAD2L1-binding protein [K26093]
MTBP (128417112): Mdm2-binding protein [K26116]
TICRR (128402129): Treslin [K26117]

This pathway is Cell cycle - Podarcis raffonei (Aeolian wall lizard).
KEGG pathway praf04110
Class: Cellular Processes > Cell growth and death

Mitotic cell cycle progression is accomplished through a reproducible sequence of events, DNA replication (S phase) and mitosis (M phase) separated temporally by gaps known as G1 and G2 phases. Cyclin-dependent kinases (CDKs) are key regulatory enzymes, each consisting of a catalytic CDK subunit and an activating cyclin subunit. CDKs regulate the cell's progression through the phases of the cell cycle by modulating the activity of key substrates. Downstream targets of CDKs include transcription factor E2F and its regulator Rb. Precise activation and inactivation of CDKs at specific points in the cell cycle are required for orderly cell division. Cyclin-CDK inhibitors (CKIs), such as p16Ink4a, p15Ink4b, p27Kip1, and p21Cip1, are involved in the negative regulation of CDK activities, thus providing a pathway through which the cell cycle is negatively regulated. Eukaryotic cells respond to DNA damage by activating signaling pathways that promote cell cycle arrest and DNA repair. In response to DNA damage, the checkpoint kinase ATM phosphorylates and activates Chk2, which in turn directly phosphorylates and activates p53 tumor suppressor protein. p53 and its transcriptional targets play an important role in both G1 and G2 checkpoints. ATR-Chk1-mediated protein degradation of Cdc25A protein phosphatase is also a mechanism conferring intra-S-phase checkpoint activation.
